# Tryptophan metabolism - Novacetimonas hansenii
KEGG pathway kha00380
Organism: Novacetimonas hansenii (Prokaryotes > Bacteria > Alphaproteobacteria > Novacetimonas)
The steps and any description are KEGG's general ones. This genome's genes are matched to them by orthology.
Class: Metabolism > Amino acid metabolism

Reactions
- 5-Hydroxy-L-tryptophan => Serotonin. 5-Hydroxy-L-tryptophan <=> Serotonin + CO2 (R02701, EC 4.1.1.28). Catalysed by aromatic-L-amino-acid/L-tryptophan decarboxylase: IFJ82_07895.
- L-Tryptophan => Tryptamine. L-Tryptophan <=> Tryptamine + CO2 (R00685, EC 4.1.1.105, 4.1.1.28). Catalysed by aromatic-L-amino-acid/L-tryptophan decarboxylase: IFJ82_07895.
- 3-Hydroxyanthranilate => Cinnavalininate. 2 3-Hydroxyanthranilate + 4 Oxygen <=> Cinnavalininate + 2 Superoxide + 2 Hydrogen peroxide + 2 H+ (R02670, EC 1.11.1.6). Catalysed by catalase: IFJ82_10015.
- 3-Indoleacetonitrile => Indole-3-acetate. 3-Indoleacetonitrile + 2 H2O <=> Indole-3-acetate + Ammonia (R03093, EC 3.5.5.1). Catalysed by nitrilase: IFJ82_01830.
- 2-Oxoadipate => Glutaryl-CoA. 2-Oxoadipate + CoA + NAD+ <=> Glutaryl-CoA + CO2 + NADH + H+ (R01933, EC 1.2.1.-). Catalysed by dihydrolipoyl dehydrogenase: IFJ82_00160, lpdA (IFJ82_07635); 2-oxoglutarate dehydrogenase E2 component (dihydrolipoamide succinyltransferase): odhB (IFJ82_00165).
- 5-Hydroxykynurenine => 5-Hydroxykynurenamine. 5-Hydroxykynurenamine + CO2 <=> 5-Hydroxykynurenine (R04909, EC 4.1.1.28). Catalysed by aromatic-L-amino-acid/L-tryptophan decarboxylase: IFJ82_07895.
